Sulfur metabolism - Shewanella youngdeokensis
KEGG pathway syou00920
Organism: Shewanella youngdeokensis (Prokaryotes > Bacteria > other Gammaproteobacteria > Shewanella)
Derived from the reference map by orthology, which does not show that the pathway is active here.
Only part of this genome's gene assignments is listed here.
Class: Metabolism > Energy metabolism

Sulfur is an essential element for life and the metabolism of organic sulfur compounds plays an important role in the global sulfur cycle. Sulfur occurs in various oxidation states ranging from +6 in sulfate to -2 in sulfide (H2S). Sulfate reduction can occur in both an energy consuming assimilatory pathway and an energy producing dissimilatory pathway. The assimilatory pathway, which is found in a wide range of organisms, produces reduced sulfur compounds for the biosynthesis of S-containing amino acids and does not lead to direct excretion of sulfide. In the dissimilatory pathway, which is restricted to obligatory anaerobic bacterial and archaeal lineages, sulfate (or sulfur) is the terminal electron acceptor of the respiratory chain producing large quantities of inorganic sulfide. Both pathways start from the activation of sulfate by reaction with ATP to form adenylyl sulfate (APS). In the assimilatory pathway APS is converted to 3'-phosphoadenylyl sulfate (PAPS) and then reduced to sulfite, and sulfite is further reduced to sulfide by the assimilatory sulfite reductase. In the dissimilatory pathway APS is directly reduced to sulfite, and sulfite is further reduced to sulfide by the dissimilatory sulfite reductase. The capacity for oxidation of sulfur is quite widespread among bacteria and archaea, comprising phototrophs and chemolithoautotrophs. The SOX (sulfur-oxidation) system is a well-known sulfur oxidation pathway and is found in both photosynthetic and non-photosynthetic sulfur-oxidizing bacteria. Green sulfur bacteria and purple sulfur bacteria carry out anoxygenic photosynthesis with reduced sulfur compounds such as sulfide and elemental sulfur, as well as thiosulfate (in some species with the SOX system), as the electron donor for photoautotrophic growth. In some chemolithoautotrophic sulfur oxidizers (such as Thiobacillus denitrificans), it has been suggested that dissimilatory sulfur reduction enzymes operate in the reverse direction, forming a sulfur oxidation pathway from sulfite to APS and then to sulfate.

Assimilatory sulfate reduction, sulfate => H2S (module M00176, complete in this genome)
1. Sulfate <=> Adenylyl sulfate. ATP + Sulfate <=> Diphosphate + Adenylyl sulfate (R00529, EC 2.7.7.4). Catalysed by sulfate adenylyltransferase subunit 1: cysN (RGE70_02965), cysN (RGE70_05875); sulfate adenylyltransferase subunit 2: cysD (RGE70_02960), cysD (RGE70_05870).
2. Adenylyl sulfate => 3'-Phosphoadenylyl sulfate. ATP + Adenylyl sulfate <=> ADP + 3'-Phosphoadenylyl sulfate (R00509, EC 2.7.1.25). Catalysed by adenylylsulfate kinase: cysC (RGE70_02975), cysC (RGE70_05885).
3. 3'-Phosphoadenylyl sulfate => Sulfite. Reaction R02021.
4. Sulfite <=> Hydrogen sulfide. Hydrogen sulfide + 3 NADP+ + 3 H2O <=> Sulfite + 3 NADPH + 3 H+ (R00858, EC 1.8.1.2). Catalysed by sulfite reductase (NADPH) hemoprotein beta-component: cysI (RGE70_02910).

Further reactions
  L-Serine => O-Acetyl-L-serine. L-Serine + Acetyl-CoA <=> O-Acetyl-L-serine + CoA (R00586, EC 2.3.1.30). Catalysed by serine O-acetyltransferase: cysE (RGE70_06420).
  3'-Phosphoadenylyl sulfate => Adenylyl sulfate. 3'-Phosphoadenylyl sulfate + H2O <=> Adenylyl sulfate + Orthophosphate (R00508, EC 3.1.3.7). Catalysed by 3'(2'), 5'-bisphosphate nucleotidase: cysQ (RGE70_18125).
  O-Succinyl-L-homoserine + Hydrogen sulfide => Succinate + L-Homocysteine. O-Succinyl-L-homoserine + Hydrogen sulfide <=> L-Homocysteine + Succinate (R01288, EC 2.5.1.48). Catalysed by cystathionine gamma-synthase: metB (RGE70_01670).
  Thiosulfate => Sulfite. Thiosulfate + Cyanide ion <=> Sulfite + Thiocyanate (R01931, EC 2.8.1.1). Catalysed by thiosulfate sulfurtransferase: glpE (RGE70_00240); thiosulfate sulfurtransferase: RGE70_11920.
  Thiosulfate <=> Hydrogen sulfide + Sulfite. Thiosulfate + Menaquinol <=> Sulfite + Hydrogen sulfide + Menaquinone (R10149, EC 1.8.5.5). Catalysed by thiosulfate reductase / polysulfide reductase chain A: phsA (RGE70_14000), phsA (RGE70_16200).
  L-Homoserine => O-Succinyl-L-homoserine. Succinyl-CoA + L-Homoserine <=> CoA + O-Succinyl-L-homoserine (R01777, EC 2.3.1.46). Catalysed by homoserine O-succinyltransferase/O-acetyltransferase: metA (RGE70_12570).

Modules complete in this genome
  Cysteine biosynthesis, serine => cysteine (M00021)
  Assimilatory sulfate reduction, sulfate => H2S (M00176)
